# Achn331661 targets (part 3 of 3)

Organism: Actinidia chinensis
Source: PlantRegMap
Method: promoter scan with the factor's binding motif, no further support

Genes with the motif in their promoter, continued:
Achn268441, Achn268491, Achn268531, Achn268551, Achn268611, Achn268681, Achn268731, Achn268761, Achn268831, Achn268921, Achn268931, Achn269181, Achn269191, Achn269211, Achn269261, Achn269371, Achn269401, Achn269441, Achn269561, Achn269571, Achn269591, Achn269631, Achn269671, Achn269781, Achn269831,
Achn269931, Achn269941, Achn270101, Achn270201, Achn270211, Achn270241, Achn270381, Achn270551, Achn270581, Achn270671, Achn270691, Achn270701, Achn270721, Achn270731, Achn270881, Achn270891, Achn271051, Achn271131, Achn271161, Achn271271, Achn271321, Achn271371, Achn271431, Achn271581, Achn271651,
Achn271781, Achn271831, Achn271851, Achn271891, Achn271911, Achn271941, Achn271951, Achn272051, Achn272061, Achn272221, Achn272241, Achn272291, Achn272351, Achn272561, Achn272701, Achn272721, Achn272831, Achn272941, Achn272981, Achn272991, Achn273021, Achn273091, Achn273171, Achn273191, Achn273231,
Achn273371, Achn273441, Achn273501, Achn273671, Achn273731, Achn273801, Achn273831, Achn273951, Achn274191, Achn274351, Achn274381, Achn274471, Achn274581, Achn274651, Achn274681, Achn274691, Achn274731, Achn274741, Achn274841, Achn274991, Achn275061, Achn275071, Achn275091, Achn275361, Achn275441,
Achn275461, Achn275501, Achn275661, Achn275701, Achn275831, Achn275891, Achn276021, Achn276071, Achn276261, Achn276271, Achn276461, Achn276531, Achn276601, Achn276741, Achn276751, Achn276821, Achn276841, Achn276891, Achn276901, Achn276941, Achn276951, Achn277161, Achn277181, Achn277301, Achn277311,
Achn277391, Achn277441, Achn277451, Achn277461, Achn277521, Achn277531, Achn277571, Achn277581, Achn277691, Achn277701, Achn277741, Achn277851, Achn277931, Achn277951, Achn278051, Achn278101, Achn278131, Achn278571, Achn278701, Achn278901, Achn278961, Achn278971, Achn279081, Achn279211, Achn279251,
Achn279371, Achn279381, Achn279431, Achn279491, Achn279511, Achn279551, Achn279601, Achn279651, Achn279681, Achn279741, Achn279801, Achn279811, Achn279831, Achn279991, Achn280081, Achn280171, Achn280221, Achn280261, Achn280291, Achn280371, Achn280411, Achn280431, Achn280441, Achn280501, Achn280561,
Achn280631, Achn280661, Achn280761, Achn280941, Achn280991, Achn281091, Achn281271, Achn281411, Achn281431, Achn281441, Achn281551, Achn281631, Achn281681, Achn281861, Achn281991, Achn282161, Achn282211, Achn282221, Achn282511, Achn282531, Achn282701, Achn282771, Achn282831, Achn282851, Achn282871,
Achn282941, Achn282951, Achn283191, Achn283231, Achn283241, Achn283261, Achn283321, Achn283341, Achn283371, Achn283401, Achn283471, Achn283481, Achn283491, Achn283501, Achn283521, Achn283611, Achn283641, Achn283721, Achn283791, Achn283961, Achn284091, Achn284101, Achn284111, Achn284131, Achn284251,
Achn284291, Achn284371, Achn284421, Achn284481, Achn284511, Achn284681, Achn284691, Achn284721, Achn284871, Achn285001, Achn285171, Achn285371, Achn285381, Achn285531, Achn285641, Achn285701, Achn285761, Achn285801, Achn285951, Achn286061, Achn286331, Achn286491, Achn286541, Achn286611, Achn286661,
Achn286681, Achn286741, Achn286821, Achn286831, Achn286841, Achn286861, Achn286941, Achn286981, Achn287001, Achn287041, Achn287091, Achn287141, Achn287151, Achn287301, Achn287331, Achn287441, Achn287451, Achn287461, Achn287571, Achn287591, Achn287631, Achn287661, Achn287761, Achn287811, Achn287861,
Achn288031, Achn288091, Achn288111, Achn288291, Achn288401, Achn288471, Achn288501, Achn288591, Achn288681, Achn288711, Achn288721, Achn288731, Achn288741, Achn288791, Achn288871, Achn288911, Achn289041, Achn289131, Achn289251, Achn289451, Achn289471, Achn289481, Achn289561, Achn289741, Achn289761,
Achn289861, Achn289951, Achn290141, Achn290191, Achn290221, Achn290251, Achn290321, Achn290391, Achn290421, Achn290511, Achn290521, Achn290531, Achn290631, Achn290791, Achn290811, Achn290821, Achn290831, Achn290871, Achn290951, Achn290991, Achn291001, Achn291041, Achn291121, Achn291201, Achn291211,
Achn291401, Achn291411, Achn291601, Achn291631, Achn291641, Achn291651, Achn291711, Achn291761, Achn291821, Achn291841, Achn292041, Achn292081, Achn292101, Achn292111, Achn292131, Achn292151, Achn292161, Achn292181, Achn292221, Achn292311, Achn292361, Achn292461, Achn292561, Achn292631, Achn292831,
Achn292891, Achn292921, Achn292961, Achn293061, Achn293131, Achn293151, Achn293261, Achn293451, Achn293531, Achn293651, Achn293701, Achn293751, Achn293881, Achn293921, Achn294091, Achn294161, Achn294211, Achn294281, Achn294311, Achn294331, Achn294351, Achn294451, Achn294551, Achn294561, Achn294601,
Achn294671, Achn294681, Achn294691, Achn294711, Achn294741, Achn294811, Achn294951, Achn295011, Achn295021, Achn295061, Achn295071, Achn295081, Achn295311, Achn295341, Achn295361, Achn295661, Achn295681, Achn295781, Achn295861, Achn295981, Achn296401, Achn296581, Achn296641, Achn296701, Achn296771,
Achn296801, Achn296891, Achn296971, Achn296991, Achn297041, Achn297081, Achn297121, Achn297261, Achn297491, Achn297611, Achn297621, Achn297751, Achn297861, Achn297881, Achn297901, Achn297931, Achn298001, Achn298061, Achn298071, Achn298271, Achn298281, Achn298301, Achn298311, Achn298381, Achn298421,
Achn298511, Achn298531, Achn298571, Achn298621, Achn298661, Achn298721, Achn298731, Achn298761, Achn298811, Achn298821, Achn298871, Achn298901, Achn298911, Achn298931, Achn299131, Achn299151, Achn299181, Achn299201, Achn299211, Achn299221, Achn299271, Achn299281, Achn299401, Achn299431, Achn299531,
Achn299571, Achn299611, Achn299621, Achn299671, Achn299681, Achn299721, Achn299801, Achn299821, Achn299881, Achn299911, Achn299931, Achn299961, Achn299991, Achn300091, Achn300101, Achn300221, Achn300231, Achn300301, Achn300311, Achn300421, Achn300451, Achn300471, Achn300551, Achn300601, Achn300661,
Achn300891, Achn300961, Achn301021, Achn301121, Achn301171, Achn301271, Achn301361, Achn301401, Achn301741, Achn301821, Achn301861, Achn301901, Achn302081, Achn302341, Achn302351, Achn302431, Achn302441, Achn302451, Achn302561, Achn302641, Achn302681, Achn302701, Achn302721, Achn302851, Achn302891,
Achn303031, Achn303041, Achn303161, Achn303201, Achn303331, Achn303481, Achn303511, Achn303551, Achn303581, Achn303591, Achn303621, Achn303651, Achn303711, Achn303721, Achn303741, Achn303801, Achn303981, Achn303991, Achn304111, Achn304221, Achn304281, Achn304291, Achn304311, Achn304331, Achn304361,
Achn304381, Achn304391, Achn304451, Achn304471, Achn304761, Achn304981, Achn305011, Achn305021, Achn305061, Achn305151, Achn305161, Achn305271, Achn305291, Achn305431, Achn305531, Achn305651, Achn305671, Achn305721, Achn305851, Achn305891, Achn305941, Achn306041, Achn306061, Achn306221, Achn306251,
Achn306921, Achn306931, Achn306961, Achn307011, Achn307061, Achn307141, Achn307151, Achn307161, Achn307171, Achn307211, Achn307301, Achn307311, Achn307351, Achn307631, Achn307891, Achn307911, Achn307961, Achn307981, Achn308181, Achn308401, Achn308791, Achn308851, Achn308881, Achn308951, Achn309191,
Achn309261, Achn309291, Achn309311, Achn309351, Achn309411, Achn309461, Achn309481, Achn309511, Achn309551, Achn309601, Achn309681, Achn309721, Achn309771, Achn309781, Achn309821, Achn309941, Achn309961, Achn310031, Achn310111, Achn310141, Achn310271, Achn310471, Achn310501, Achn310511, Achn310701,
Achn310741, Achn310851, Achn310901, Achn310921, Achn310951, Achn310971, Achn311081, Achn311371, Achn311381, Achn311441, Achn311491, Achn311591, Achn311811, Achn311851, Achn311861, Achn311891, Achn311911, Achn311931, Achn311991, Achn312031, Achn312151, Achn312211, Achn312241, Achn312251, Achn312311,
Achn312351, Achn312411, Achn312461, Achn312511, Achn312581, Achn312611, Achn312851, Achn312901, Achn312921, Achn312981, Achn313061, Achn313111, Achn313121, Achn313141, Achn313171, Achn313181, Achn313191, Achn313201, Achn313221, Achn313271, Achn313281, Achn313311, Achn313341, Achn313391, Achn313401,
Achn313451, Achn313511, Achn313581, Achn313601, Achn313691, Achn313861, Achn313901, Achn314001, Achn314011, Achn314061, Achn314071, Achn314151, Achn314161, Achn314221, Achn314281, Achn314441, Achn314491, Achn314501, Achn314511, Achn314571, Achn314691, Achn314881, Achn314891, Achn314961, Achn315051,
Achn315071, Achn315101, Achn315191, Achn315321, Achn315341, Achn315491, Achn315521, Achn315621, Achn315631, Achn315681, Achn315691, Achn315711, Achn315791, Achn315801, Achn315841, Achn315891, Achn316121, Achn316181, Achn316231, Achn316281, Achn316291, Achn316311, Achn316331, Achn316341, Achn316371,
Achn316461, Achn316511, Achn316641, Achn316871, Achn316901, Achn316961, Achn316971, Achn316991, Achn317161, Achn317181, Achn317341, Achn317351, Achn317371, Achn317421, Achn317521, Achn317551, Achn317571, Achn317651, Achn317701, Achn317741, Achn317781, Achn317951, Achn318001, Achn318081, Achn318121,
Achn318251, Achn318261, Achn318281, Achn318331, Achn318411, Achn318471, Achn318491, Achn318511, Achn318601, Achn318781, Achn318801, Achn318951, Achn318961, Achn319011, Achn319041, Achn319181, Achn319191, Achn319321, Achn319351, Achn319381, Achn319391, Achn319451, Achn319521, Achn319531, Achn319541,
Achn319581, Achn319631, Achn319641, Achn319671, Achn319761, Achn319881, Achn320171, Achn320231, Achn320321, Achn320391, Achn320401, Achn320431, Achn320561, Achn320571, Achn320611, Achn320631, Achn320691, Achn320831, Achn320881, Achn320891, Achn320941, Achn320991, Achn321051, Achn321111, Achn321221,
Achn321231, Achn321261, Achn321271, Achn321331, Achn321441, Achn321451, Achn321581, Achn321671, Achn321771, Achn321861, Achn321911, Achn321941, Achn322121, Achn322201, Achn322301, Achn322341, Achn322351, Achn322361, Achn322441, Achn322481, Achn322631, Achn322641, Achn322661, Achn322701, Achn322731,
Achn322761, Achn322771, Achn322781, Achn322821, Achn322841, Achn322921, Achn322971, Achn323031, Achn323111, Achn323201, Achn323221, Achn323231, Achn323241, Achn323261, Achn323281, Achn323371, Achn323421, Achn323511, Achn323531, Achn323541, Achn323731, Achn323811, Achn323891, Achn323981, Achn323991,
Achn324471, Achn324521, Achn324551, Achn324631, Achn324751, Achn324821, Achn325031, Achn325211, Achn325241, Achn325341, Achn325421, Achn325431, Achn325741, Achn325761, Achn325851, Achn326201, Achn326211, Achn326251, Achn326371, Achn326951, Achn326991, Achn327011, Achn327061, Achn327141, Achn327241,
Achn327251, Achn327301, Achn327371, Achn327511, Achn327571, Achn327601, Achn327821, Achn327981, Achn328081, Achn328151, Achn328171, Achn328341, Achn328381, Achn328481, Achn328491, Achn328501, Achn328591, Achn328791, Achn328881, Achn328981, Achn329001, Achn329091, Achn329241, Achn329251, Achn329261,
Achn329281, Achn329311, Achn329321, Achn329361, Achn329411, Achn329421, Achn329431, Achn329491, Achn329501, Achn329511, Achn329581, Achn329621, Achn329641, Achn329651, Achn329701, Achn329711, Achn329731, Achn329801, Achn329811, Achn329971, Achn330141, Achn330211, Achn330241, Achn330421, Achn330471,
Achn330531, Achn330551, Achn330571, Achn330651, Achn330721, Achn330761, Achn330811, Achn330831, Achn330911, Achn330921, Achn331011, Achn331031, Achn331041, Achn331101, Achn331231, Achn331341, Achn331431, Achn331451, Achn331561, Achn331781, Achn331791, Achn331901, Achn331941, Achn331961, Achn332071,
Achn332151, Achn332271, Achn332351, Achn332391, Achn332401, Achn332441, Achn332581, Achn332591, Achn332721, Achn332921, Achn332941, Achn333031, Achn333041, Achn333081, Achn333131, Achn333221, Achn333261, Achn333311, Achn333411, Achn333481, Achn333501, Achn333551, Achn333571, Achn333601, Achn333611,
Achn333651, Achn333711, Achn333731, Achn333751, Achn333781, Achn333931, Achn333941, Achn333971, Achn334041, Achn334051, Achn334141, Achn334151, Achn334251, Achn334311, Achn334351, Achn334511, Achn334521, Achn334631, Achn334741, Achn334771, Achn334861, Achn334871, Achn334971, Achn334991, Achn335071,
Achn335111, Achn335221, Achn335231, Achn335271, Achn335301, Achn335311, Achn335541, Achn335891, Achn335991, Achn336071, Achn336091, Achn336131, Achn336181, Achn336191, Achn336211, Achn336241, Achn336341, Achn336391, Achn336411, Achn336471, Achn336571, Achn336601, Achn336641, Achn336671, Achn336711,
Achn336721, Achn336791, Achn336821, Achn336851, Achn336921, Achn336971, Achn337071, Achn337091, Achn337121, Achn337171, Achn337191, Achn337211, Achn337231, Achn337251, Achn337351, Achn337421, Achn337471, Achn337491, Achn337581, Achn337711, Achn337751, Achn337761, Achn337781, Achn337801, Achn337821,
Achn337901, Achn337931, Achn337991, Achn338151, Achn338491, Achn338601, Achn338611, Achn338621, Achn338641, Achn338691, Achn338781, Achn338811, Achn338931, Achn338961, Achn338991, Achn339051, Achn339431, Achn339461, Achn339471, Achn339501, Achn339541, Achn339561, Achn339671, Achn339711, Achn339731,
Achn339831, Achn339861, Achn340001, Achn340121, Achn340161, Achn340201, Achn340211, Achn340291, Achn340371, Achn340551, Achn340581, Achn340601, Achn340621, Achn340661, Achn340681, Achn340691, Achn340711, Achn340811, Achn340971, Achn341191, Achn341221, Achn341251, Achn341301, Achn341361, Achn341371,
Achn341381, Achn341451, Achn341461, Achn341541, Achn341571, Achn341751, Achn341841, Achn341951, Achn342021, Achn342081, Achn342101, Achn342131, Achn342321, Achn342381, Achn342481, Achn342771, Achn342971, Achn342981, Achn343031, Achn343071, Achn343111, Achn343121, Achn343131, Achn343321, Achn343371,
Achn343401, Achn343611, Achn343701, Achn343711, Achn343761, Achn343811, Achn343921, Achn343961, Achn344001, Achn344031, Achn344101, Achn344171, Achn344181, Achn344201, Achn344221, Achn344231, Achn344361, Achn344371, Achn344421, Achn344511, Achn344561, Achn344581, Achn344711, Achn344721, Achn344731,
Achn344761, Achn344771, Achn344781, Achn344801, Achn344871, Achn344901, Achn344931, Achn345021, Achn345041, Achn345061, Achn345091, Achn345251, Achn345371, Achn345391, Achn345431, Achn345461, Achn345491, Achn345631, Achn345711, Achn345751, Achn345761, Achn345831, Achn345841, Achn345961, Achn345991,
Achn346051, Achn346111, Achn346121, Achn346141, Achn346171, Achn346181, Achn346231, Achn346321, Achn346351, Achn346361, Achn346431, Achn346591, Achn346601, Achn346651, Achn346761, Achn346771, Achn346801, Achn346821, Achn346891, Achn346911, Achn346921, Achn346991, Achn347031, Achn347061, Achn347071,
Achn347081, Achn347111, Achn347151, Achn347201, Achn347221, Achn347291, Achn347401, Achn347581, Achn347591, Achn347661, Achn347681, Achn347691, Achn347701, Achn347751, Achn347791, Achn347801, Achn347831, Achn347901, Achn347931, Achn348081, Achn348101, Achn348181, Achn348201, Achn348231, Achn348271,
Achn348381, Achn348431, Achn348491, Achn348651, Achn348691, Achn348721, Achn348751, Achn348761, Achn348811, Achn348841, Achn348871, Achn348951, Achn348961, Achn349021, Achn349071, Achn349261, Achn349281, Achn349361, Achn349551, Achn349621, Achn349711, Achn349741, Achn349901, Achn350201, Achn350411,
Achn350421, Achn350431, Achn350461, Achn350531, Achn350541, Achn350651, Achn350731, Achn350841, Achn350891, Achn350991, Achn351021, Achn351171, Achn351191, Achn351251, Achn351301, Achn351321, Achn351521, Achn351541, Achn351561, Achn351611, Achn351691, Achn351951, Achn351991, Achn352021, Achn352121,
Achn352131, Achn352321, Achn352361, Achn352441, Achn352561, Achn352621, Achn352731, Achn352861, Achn352871, Achn352951, Achn353101, Achn353311, Achn353451, Achn353511, Achn353561, Achn353651, Achn353671, Achn353681, Achn353751, Achn353791, Achn353871, Achn353961, Achn353991, Achn354301, Achn354331,
Achn354351, Achn354361, Achn354391, Achn354531, Achn354571, Achn354591, Achn354691, Achn354731, Achn354781, Achn354831, Achn354851, Achn354901, Achn354991, Achn355031, Achn355061, Achn355141, Achn355191, Achn355261, Achn355311, Achn355361, Achn355381, Achn355391, Achn355401, Achn355441, Achn355471,
Achn355501, Achn355531, Achn355601, Achn355841, Achn356111, Achn356121, Achn356151, Achn356191, Achn356201, Achn356321, Achn356401, Achn356411, Achn356421, Achn356431, Achn356461, Achn356581, Achn356701, Achn356731, Achn356821, Achn356841, Achn356851, Achn356941, Achn356961, Achn357021, Achn357081,
Achn357281, Achn357301, Achn357331, Achn357621, Achn357651, Achn357681, Achn357721, Achn357741, Achn357781, Achn357811, Achn357851, Achn358021, Achn358091, Achn358131, Achn358141, Achn358161, Achn358171, Achn358251, Achn358341, Achn358501, Achn358521, Achn358541, Achn358711, Achn358831, Achn358861,
Achn358931, Achn359101, Achn359251, Achn359321, Achn359361, Achn359441, Achn359461, Achn359531, Achn359551, Achn359631, Achn359661, Achn359761, Achn360071, Achn360101, Achn360191, Achn360211, Achn360221, Achn360321, Achn360361, Achn360471, Achn360501, Achn360641, Achn360661, Achn360711, Achn360751,
Achn360791, Achn360841, Achn360861, Achn361091, Achn361111, Achn361181, Achn361241, Achn361271, Achn361531, Achn361541, Achn361571, Achn361591, Achn361771, Achn361811, Achn361851, Achn361891, Achn361961, Achn362081, Achn362251, Achn362271, Achn362321, Achn362371, Achn362401, Achn362421, Achn362521,
Achn362571, Achn362581, Achn362611, Achn362631, Achn362711, Achn362751, Achn362771, Achn362861, Achn362901, Achn362941, Achn362951, Achn362961, Achn362971, Achn363001, Achn363131, Achn363141, Achn363201, Achn363231, Achn363391, Achn363411, Achn363431, Achn363441, Achn363501, Achn363551, Achn363561,
Achn363581, Achn363621, Achn363651, Achn363701, Achn363761, Achn363841, Achn364021, Achn364041, Achn364191, Achn364201, Achn364481, Achn364501, Achn364521, Achn364721, Achn364781, Achn364791, Achn364901, Achn364911, Achn364981, Achn364991, Achn365021, Achn365041, Achn365081, Achn365111, Achn365131,
Achn365151, Achn365181, Achn365201, Achn365501, Achn365511, Achn365521, Achn365601, Achn365621, Achn365631, Achn365781, Achn365811, Achn365821, Achn365831, Achn366011, Achn366081, Achn366101, Achn366121, Achn366351, Achn366421, Achn366481, Achn366661, Achn366701, Achn366881, Achn367041, Achn367541,
Achn367611, Achn367621, Achn367661, Achn367671, Achn367961, Achn368091, Achn368341, Achn368351, Achn368611, Achn368641, Achn368751, Achn368771, Achn368801, Achn369031, Achn369101, Achn369161, Achn369191, Achn369251, Achn369331, Achn369361, Achn369421, Achn369451, Achn369491, Achn369601, Achn369611,
Achn369771, Achn369781, Achn369831, Achn370181, Achn370261, Achn370271, Achn370291, Achn370321, Achn370621, Achn370701, Achn370741, Achn370791, Achn370931, Achn370981, Achn371071, Achn371081, Achn371171, Achn371291, Achn371301, Achn371381, Achn371421, Achn371521, Achn371561, Achn371591, Achn371621,
Achn371651, Achn371661, Achn371771, Achn371841, Achn371891, Achn372031, Achn372291, Achn372461, Achn372471, Achn372501, Achn372521, Achn372701, Achn372731, Achn372881, Achn373161, Achn373301, Achn373491, Achn373591, Achn373621, Achn373661, Achn373731, Achn373751, Achn373781, Achn373831, Achn373841,
Achn373851, Achn373891, Achn373941, Achn373991, Achn374021, Achn374031, Achn374221, Achn374261, Achn374271, Achn374281, Achn374371, Achn374411, Achn374441, Achn374471, Achn374671, Achn374781, Achn374801, Achn374891, Achn374941, Achn374951, Achn375061, Achn375101, Achn375111, Achn375131, Achn375251,
Achn375411, Achn375431, Achn375501, Achn375511, Achn375561, Achn375621, Achn375651, Achn375721, Achn375731, Achn375751, Achn375791, Achn375801, Achn375951, Achn376001, Achn376031, Achn376041, Achn376091, Achn376161, Achn376181, Achn376201, Achn376351, Achn376421, Achn376441, Achn376481, Achn376521,
Achn376531, Achn376541, Achn376681, Achn376731, Achn376751, Achn376761, Achn376931, Achn376991, Achn377041, Achn377141, Achn377211, Achn377221, Achn377231, Achn377311, Achn377421, Achn377431, Achn377481, Achn377601, Achn377661, Achn377671, Achn377731, Achn377771, Achn377911, Achn377921, Achn378121,
Achn378171, Achn378201, Achn378241, Achn378351, Achn378371, Achn378601, Achn378641, Achn378691, Achn378721, Achn378731, Achn378831, Achn378961, Achn379071, Achn379301, Achn379341, Achn379381, Achn379391, Achn379401, Achn379451, Achn379461, Achn379481, Achn379491, Achn379521, Achn379561, Achn379591,
Achn379601, Achn379641, Achn379681, Achn379741, Achn379771, Achn379781, Achn379861, Achn379941, Achn379951, Achn380001, Achn380021, Achn380081, Achn380091, Achn380111, Achn380291, Achn380531, Achn380581, Achn380621, Achn380851, Achn380891, Achn380921, Achn381031, Achn381071, Achn381121, Achn381171,
Achn381221, Achn381381, Achn381501, Achn381691, Achn381711, Achn381871, Achn381901, Achn381931, Achn381961, Achn382001, Achn382031, Achn382041, Achn382061, Achn382071, Achn382081, Achn382091, Achn382131, Achn382231, Achn382291, Achn382531, Achn382831, Achn382861, Achn382881, Achn382961, Achn383031,
Achn383051, Achn383061, Achn383181, Achn383301, Achn383351, Achn383441, Achn383491, Achn383501, Achn383611, Achn383661, Achn383671, Achn383691, Achn383731, Achn383751, Achn383781, Achn383941, Achn383951, Achn384111, Achn384171, Achn384211, Achn384351, Achn384411, Achn384461, Achn384531, Achn384691,
Achn384801, Achn384921, Achn384971, Achn384991, Achn385011, Achn385101, Achn385151, Achn385181, Achn385261, Achn385361, Achn385391, Achn385581, Achn385651, Achn385681, Achn385741, Achn385891, Achn386051, Achn386131, Achn386251, Achn386321, Achn386341, Achn386421, Achn386441, Achn386511, Achn386571,
Achn386631, Achn386731, Achn386801, Achn386811, Achn386831, Achn386871, Achn386911, Achn387151, Achn387161, Achn387201, Achn387221, Achn387251, Achn387291, Achn387301, Achn387311, Achn387331, Achn387341, Achn387351, Achn387361, Achn387541, Achn387651, Achn387681, Achn387691, Achn387721, Achn387751,
Achn387761, Achn387771, Achn387901, Achn387941, Achn387951, Achn388021, Achn388061, Achn388071, Achn388091, Achn388131, Achn388411, Achn388681, Achn388821, Achn388981, Achn388991, Achn389011, Achn389041, Achn389051, Achn389101, Achn389401, Achn389571, Achn389601, Achn389711, Achn389851, Achn389901,
Achn389911, Achn390031, Achn390121, Achn390141, Achn390151, Achn390191, Achn390351, Achn390361, Achn390611, Achn390831, Achn390861, Achn390891, Achn390931, Achn391121, Achn391141, Achn391191
